One subsystem of AGORA2 Campylobacter curvus DSM 6644, a genome-scale metabolic model of Campylobacter curvus DSM 6644, version 2.01: 7 reactions and 10 genes.

1. N-acetylglutamate synthase, EC 2.3.1.1
   Acetyl-CoA + L-glutamate -> N-acetyl-L-glutamate(2-) + CoA + H+  (cytosol)
   Genes: 1121268.3.1131_1.peg or 1121268.3.825_19_1.peg or 1121268.3.825_19_1.peg

2. Acetylornithine deacetylase, reversible, EC 3.5.1.14, 3.5.1.16
   N(2)-acetyl-L-ornithine + H2O <-> Acetate + Ornithine  (cytosol)
   Genes: 1121268.3.934_8.peg

3. Glycine Amidinotransferase, Cytosolic, EC 2.1.4.1
   L-arginine + Glycine <-> guanidinoacetic acid + Ornithine  (cytosol)
   Genes: CCVT_RS07875 [WP_018136042.1] or C514_RS0101160

4. ornithine carbamoyltransferase, EC 2.1.3.3
   Carbamoyl phosphate + Ornithine <-> L-citrulline + H+ + phosphate  (cytosol)
   Genes: 1121268.3.429_21.peg

5. Ornithine Decarboxylase, EC 4.1.1.17
   H+ + Ornithine -> CO2 + Putrescine  (cytosol)
   Genes: C514_RS0101185 or WP_009650065.1 or lysA [WP_018136046.1]

6. N-acetyl-g-glutamyl-phosphate reductase, EC 1.2.1.38
   2-acetamido-5-oxopentanoate + NADP+ + phosphate <-> N-acetyl-L-gamma-glutamyl phosphate(3-) + H+ + NADPH  (cytosol)
   Genes: 1121268.3.990_5.peg

7. L-Glutamate 5-Semialdehyde Dehydratase (Spontaneous)
   L-Glutamate 5-semialdehyde -> 1-Pyrroline-5-carboxylate + H2O + H+  (cytosol)

Genes: 1121268.3.1131_1.peg, 1121268.3.825_19_1.peg, 1121268.3.934_8.peg, 1121268.3.990_5.peg, CCVT_RS07875, C514_RS0101160, 1121268.3.429_21.peg, C514_RS0101185, WP_009650065.1, lysA

Subsystem: Urea cycle